Hypoxylon sp. NC0597 v1.0 (HyNC0597_1)
======================================

Carbohydrate-active enzymes of this genome, by CAZy family (JGI protein ids).
Taxonomy ID: 1896109
Lineage: cellular organisms; Eukaryota; Opisthokonta; Fungi; Dikarya; Ascomycota; saccharomyceta; Pezizomycotina; leotiomyceta; sordariomyceta; Sordariomycetes; Xylariomycetidae; Xylariales; Hypoxylaceae; Hypoxylon; unclassified Hypoxylon
PMID: 34797921
Glycoside Hydrolases (GH) in 255 proteins; GlycosylTransferases (GT) in 93 proteins; Polysaccharide Lyases (PL) in 12 proteins; Carbohydrate Esterases (CE) in 29 proteins; Auxiliary Activitys (AA) in 92 proteins; Carbohydrate-Binding Modules (CBM) in 39 proteins

GH1
  658783
  660770
GH2
  657284
  244391
  658639
  664038
  569584
  229050
  234933
  310913
  605454
GH3
  652946
  61115
  441453
  654659
  81678
  632198
  419581
  658739
  360132
  532852
  656859
  677099
  406066
  657403
  660110
  374272
  419757
  667589
  661359
  88861
GH5
  661502
  426810
  539155
  525512
  373037
  316024
  646659
  654363
  235071
  261401
  618104
  673130
  411454
  676166
  612570
  326191
  655858
GH6
  442974
GH7
  637341
  662071
  672910
  64292
  183939
GH10
  438200
  495481
GH10+CBM1
  646992
GH11
  621164
  328311
GH13
  68766
  657596
  667578
GH13+GH133
  614190
GH15
  665734
GH15+CBM20
  631439
GH16
  546553
  626848
  617102
  359383
  67418
  660007
  656198
  660569
  635457
  139462
  552263
  661100
  406801
  232186
  648675
  359589
  231977
GH16+CBM1
  304791
GH17
  601390
  475138
  286948
  43081
  657725
  661830
  620726
GH18
  675807
  540040
  634576
  653239
  658317
  72166
  652909
  653688
  672948
  491732
  173996
  564037
  172655
  667951
GH18+CBM18
  103350
GH18+CBM18+GH18
  373132
GH20
  654421
  654907
GH25
  656135
GH27
  31630
GH27+CBMnc
  675801
GH28
  626854
  631244
  664229
GH29
  672939
  622393
GH30
  321330
  664542
  365703
  195239
GH31
  664402
  657552
  652816
  455048
  419297
  657913
GH32
  662963
GH35
  620240
  622294
  278559
  670550
GH36
  659855
  649480
GH37
  658831
  610892
GH38
  613440
GH43
  657473
  331758
  199753
  184608
  63258
  654386
  62021
  615943
  585591
  413637
  616762
  226676
  620146
GH43+CBM35
  426517
  638224
GH43+CBM66
  605742
GH43+CBM91
  622104
  644769
GH43+CBMnc
  653522
  662604
GH45
  604165
GH47
  677152
  637470
  653969
  604135
  659809
  254559
  658184
  298269
GH51
  629938
  675252
GH53
  286713
GH55
  62180
  653342
  129204
  670280
  502980
  656573
GH62
  639142
GH63
  677258
  626153
GH64
  43275
  656162
  637077
GH67
  666550
GH71
  637789
  108198
GH72
  624768
  653442
  651355
  202548
GH72+CBM43
  521736
  662595
GH74
  668168
GH75
  47497
  661648
GH76
  659050
  655036
  114165
  283042
  646349
  106758
  657384
  645709
  601848
  654454
  405502
GH78
  657154
  665695
  668508
GH79
  190997
  632888
  649677
  650327
  185161
GH81
  236159
GH92
  629355
  46938
  657867
  658612
  622110
  661032
  575921
GH93
  654067
  532776
  315401
  338348
GH94
  316641
GH105
  667467
  619330
  642581
GH115
  663733
GH125
  660481
  654190
  651926
GH127
  479165
GH128
  364950
  416480
  644311
GH131
  389188
GH132
  665783
  577046
GH142
  360381
GH152
  73397
GH154
  626180
GH195
  665375
GHnc
  606704
  658520
  414946
  655521
  219790
  339599
  652856
  448561
  658740
GT1
  508912
  617062
  261969
  470833
  654707
  661049
  673756
  672918
GT2
  610706
  119228
  600860
  653143
  13595
  107759
  113783
  653764
  20585
  533067
  672195
  673317
GT3
  628969
GT4
  612079
  512239
  667307
  625537
  363437
GT8
  655958
  614750
  661555
GT15
  660340
  42852
  594641
  159780
  624410
  472497
GT17
  303
GT20
  424525
  605800
  645238
GT21
  642445
GT22
  648429
  200124
  387808
  494424
GT24
  441188
GT31
  653549
  575967
  648134
GT32
  277360
  520297
GT33
  655360
GT34
  206092
  546587
GT35
  662005
GT39
  630253
  613309
  397107
GT41
  658734
GT48
  657728
GT50
  645511
GT57
  271775
  550173
GT58
  602205
GT59
  629345
GT62
  82149
  606774
  661078
  661851
GT66
  599163
GT69
  673271
  658175
GT76
  631949
GT90
  370252
  668813
  603758
  195326
  413356
GT139
  616761
GTnc
  276868
  675382
  599751
  671356
  126875
  673037
  663394
  657045
  633984
  461893
  602880
  524695
  656608
  657865
  11156
PL1
  659059
  631476
PL3
  666486
PL4
  665707
  655339
  652740
  319686
  638565
PL20
  379373
  619409
PL26
  652803
PL42
  104497
CE1
  599991
  643994
  673587
  318930
  658242
CE3
  339573
  663894
CE4
  492104
  604876
  651861
CE5
  660107
  591871
  657882
  261534
  607503
  673967
  667082
CE8+CE8
  665708
CE9
  657504
CE12
  656055
  309066
CE15
  522089
  191749
  657804
CE16
  475873
  52857
CEnc
  667039
AA1
  566551
  498622
  629784
  97011
  641125
  677325
  9792
  672591
AA2
  617521
  633963
  423170
  546116
AA3
  608623
  653234
  655711
  667748
  321525
  629452
  655476
  656582
  322549
  635671
  409176
  614922
  550199
  646352
  677580
  652796
  653790
  394808
  233992
  325198
  675141
  12347
  642511
  607937
  655417
  499622
  582923
  181942
  625565
  673578
AA4
  282623
  649184
  671095
AA5
  120323
AA6
  659540
AA7
  672964
  595010
AA8
  15144
  637808
  634984
AA8+AA3
  447625
AA8+AA3+CBM1
  664900
AA9
  668021
  416671
  629315
  510074
  447547
  44015
  676506
  629670
  604479
  21857
  604571
  83793
  251776
  497187
  262092
  226537
  428108
  35918
  674569
  665540
  600276
  663609
AA9+CBM1
  661641
  323144
  642422
  674722
AA11
  501767
  161948
  63748
  316784
AA12
  472554
  321058
  362018
AA13+CBM20
  74363
AA14
  667782
AA16
  375176
CBM1+GH5
  659735
CBM1+GH6
  596833
CBM13
  662514
CBM18
  669473
CBM18+CBM18+CBM18+CE4
  658866
CBM18+CE4+CBM18
  379274
CBM20
  661038
CBM21
  636055
CBM48
  161525
  610503
CBM48+GH13
  669105
CBM50
  670031
  61462
  637925
CBM50+CBM50
  573932
CBM52
  424239
CBM91
  670789
CBMnc
  634374